Pathway: DNA replication - Otolemur garnettii (small-eared galago)
KEGG pathway oga03030
Organism: Otolemur garnettii (small-eared galago) (Eukaryotes > Animals > Mammals > Primates)
Projected from a reference pathway through KEGG orthologs, so not all of it need apply to this organism.
Class: Genetic Information Processing > Replication and repair

A complex network of interacting proteins and enzymes is required for DNA replication. Generally, DNA replication follows a multistep enzymatic pathway. At the DNA replication fork, a DNA helicase (DnaB or MCM complex) precedes the DNA synthetic machinery and unwinds the duplex parental DNA in cooperation with the SSB or RPA. On the leading strand, replication occurs continuously in a 5 to 3 direction, whereas on the lagging strand, DNA replication occurs discontinuously by synthesis and joining of short Okazaki fragments. In prokaryotes, the leading strand replication apparatus consists of a DNA polymerase (pol III core), a sliding clamp (beta), and a clamp loader (gamma delta complex). The DNA primase (DnaG) is needed to form RNA primers. Normally, during replication of the lagging-strand DNA template, an RNA primer is removed either by an RNase H or by the 5 to 3 exonuclease activity of DNA pol I, and the DNA ligase joins the Okazaki fragments. In eukaryotes, three DNA polymerases (alpha, delta, and epsilon) have been identified. DNA primase forms a permanent complex with DNA polymerase alpha. PCNA and RFC function as a clamp and a clamp loader. FEN 1 and RNase H1 remove the RNA from the Okazaki fragments and DNA ligase I joins the DNA.

Genes:
- POLD1 (100941209): LOW QUALITY PROTEIN: DNA polymerase delta catalytic subunit [K02327; EC 2.7.7.7]
- SSBP1 (100941883): single-stranded DNA-binding protein, mitochondrial [K03111]
- POLD4 (100943060): DNA polymerase delta subunit 4 [K03505]
- PRIM1 (100943766): DNA primase small subunit [K02684; EC 2.7.7.102]
- MCM4 (100944057): LOW QUALITY PROTEIN: DNA replication licensing factor MCM4 [K02212; EC 5.6.2.3]
- RNASEH2A (100944334): ribonuclease H2 subunit A isoform X1 [K10743; EC 3.1.26.4]
- POLA1 (100945159): DNA polymerase alpha catalytic subunit [K02320; EC 2.7.7.7]
- RFC5 (100945362): replication factor C subunit 5 [K10756]
- POLE4 (100946214): DNA polymerase epsilon subunit 4 [K03506; EC 2.7.7.7]
- 100946474: replication protein A 14 kDa subunit [K10740]
- POLE (100946632): DNA polymerase epsilon catalytic subunit A [K02324; EC 2.7.7.7]
- MCM7 (100947282): DNA replication licensing factor MCM7 isoform X1 [K02210; EC 5.6.2.3]
- MCM3 (100948408): DNA replication licensing factor MCM3 [K02541; EC 5.6.2.3]
- DNA2 (100948470): DNA replication ATP-dependent helicase/nuclease DNA2 [K10742; EC 5.6.2.3, 3.1.-.-]
- MCM6 (100950536): DNA replication licensing factor MCM6 [K02542; EC 5.6.2.3]
- POLA2 (100951389): DNA polymerase alpha subunit B [K02321]
- MCM2 (100951585): DNA replication licensing factor MCM2 [K02540; EC 5.6.2.3]
- POLE3 (100951739): DNA polymerase epsilon subunit 3 [K02326; EC 2.7.7.7]
- RFC3 (100952139): replication factor C subunit 3 [K10756]
- RNASEH1 (100952658): ribonuclease H1 [K03469; EC 3.1.26.4]
- RPA2 (100954041): replication protein A 32 kDa subunit [K10739]
- FEN1 (100954965): flap endonuclease 1 [K04799; EC 3.1.-.-]
- RPA1 (100955279): replication protein A 70 kDa DNA-binding subunit isoform X1 [K07466]
- LIG1 (100956886): DNA ligase 1 isoform X2 [K10747; EC 6.5.1.1, 6.5.1.6, 6.5.1.7]
- PCNA (100957112): proliferating cell nuclear antigen [K04802]
- RNASEH2B (100958445): ribonuclease H2 subunit B isoform X1 [K10744]
- RNASEH2C (100959059): ribonuclease H2 subunit C [K10745]
- RFC4 (100959346): replication factor C subunit 4 [K10755]
- POLE2 (100959441): DNA polymerase epsilon subunit 2 [K02325; EC 2.7.7.7]
- POLD3 (100960097): DNA polymerase delta subunit 3 isoform X2 [K03504]
- RPA3 (100964196): replication protein A 14 kDa subunit [K10740]
- MCM5 (100964416): DNA replication licensing factor MCM5 [K02209; EC 5.6.2.3]
- POLD2 (100965019): DNA polymerase delta subunit 2 [K02328]
- PRIM2 (100965393): DNA primase large subunit isoform X1 [K02685]
- RFC2 (100965737): replication factor C subunit 2 [K10755]
- RFC1 (100965996): replication factor C subunit 1 isoform X1 [K10754]
- RPA4 (111722454): LOW QUALITY PROTEIN: replication protein A 30 kDa subunit [K10741]
